# Cellular respiration > glycolysis > cytosolic glycolysis > enolase

Organism: Panicum hallii
Source: MapMan bin assignment (PLAZA 5.0)

Genes assigned to this bin (1):
- Pahal.9G520300

Identifier: 2.1.1.7
Parent bin: Cellular respiration > glycolysis > cytosolic glycolysis
